S-adenosyl-L-methionine biosynthesis in Mageeibacillus indolicus UPII9-5

Class: Amino-acid biosynthesis. Proteins placed by automatic annotation (unreviewed entries).

Sub-pathway: S-adenosyl-L-methionine from L-methionine
Step 1 of 1: methionine adenosyltransferase (EC 2.5.1.6). Genes: metK (HMPREF0868_0740, D3R1K2)
  L-methionine + ATP + H2O = S-adenosyl-L-methionine + phosphate + diphosphate [RHEA:21080]
